L-valine biosynthesis in Chryseobacterium formosense

Class: Amino-acid biosynthesis. Proteins placed by automatic annotation (unreviewed entries).

Sub-pathway: L-valine from pyruvate
Step 4 of 4: branched-chain-amino-acid transaminase (EC 2.6.1.42). Genes: IX39_10770 (A0A085Z9F9)
  L-valine + 2-oxoglutarate = 3-methyl-2-oxobutanoate + L-glutamate [RHEA:24813]
  L-leucine + 2-oxoglutarate = 4-methyl-2-oxopentanoate + L-glutamate [RHEA:18321]
  L-isoleucine + 2-oxoglutarate = (S)-3-methyl-2-oxopentanoate + L-glutamate [RHEA:24801]
